Pathway: Lipoic acid metabolism - Shewanella denitrificans
KEGG pathway sdn00785
Organism: Shewanella denitrificans (Prokaryotes > Bacteria > other Gammaproteobacteria > Shewanella)
The steps and any description are KEGG's general ones. This genome's genes are matched to them by orthology.
Class: Metabolism > Metabolism of cofactors and vitamins

[Pyruvate oxidation, pyruvate => acetyl-CoA (module M00307, complete in this genome)]
1) Pyruvate + Thiamin diphosphate => 2-(alpha-Hydroxyethyl)thiamine diphosphate. Pyruvate + Thiamin diphosphate <=> 2-(alpha-Hydroxyethyl)thiamine diphosphate + CO2 (R00014, EC 1.2.4.1). Catalysed by pyruvate dehydrogenase E1 component: Sden_3383.
2) 2-(alpha-Hydroxyethyl)thiamine diphosphate + Enzyme N6-(lipoyl)lysine <=> [Dihydrolipoyllysine-residue acetyltransferase] S-acetyldihydrolipoyllysine + Thiamin diphosphate (R03270, EC 1.2.4.1). Catalysed by pyruvate dehydrogenase E1 component: Sden_3383.
3) [Dihydrolipoyllysine-residue acetyltransferase] S-acetyldihydrolipoyllysine => Acetyl-CoA + Enzyme N6-(dihydrolipoyl)lysine. Acetyl-CoA + Enzyme N6-(dihydrolipoyl)lysine <=> CoA + [Dihydrolipoyllysine-residue acetyltransferase] S-acetyldihydrolipoyllysine (R02569, EC 2.3.1.12). Catalysed by pyruvate dehydrogenase E2 component (dihydrolipoyllysine-residue acetyltransferase): Sden_3382.
* Alternative to steps 1-3: Pyruvate => Acetyl-CoA. Pyruvate + CoA + NAD+ <=> Acetyl-CoA + CO2 + NADH + H+ (R00209, EC 1.2.1.104). Catalysed by pyruvate dehydrogenase E1 component: Sden_3383; dihydrolipoyl dehydrogenase: Sden_3381; pyruvate dehydrogenase E2 component (dihydrolipoyllysine-residue acetyltransferase): Sden_3382.
4) Enzyme N6-(dihydrolipoyl)lysine <=> Enzyme N6-(lipoyl)lysine. Enzyme N6-(dihydrolipoyl)lysine + NAD+ <=> Enzyme N6-(lipoyl)lysine + NADH + H+ (R07618, EC 1.8.1.4). Catalysed by dihydrolipoyl dehydrogenase: Sden_3381.

[Lipoic acid biosynthesis, plants and bacteria, octanoyl-ACP => dihydrolipoyl-E2/H (module M00881, complete in this genome)]
1) Octanoyl-[acp] => [Lipoyl-carrier protein E2]-N6-octanoyl-L-lysine. Octanoyl-[acp] + Lipoyl-carrier protein E2 <=> [Lipoyl-carrier protein E2]-N6-octanoyl-L-lysine + Acyl-carrier protein (R12427, EC 2.3.1.181). Catalysed by lipoyl(octanoyl) transferase: Sden_0868.
2) [Lipoyl-carrier protein E2]-N6-octanoyl-L-lysine => Enzyme N6-(dihydrolipoyl)lysine. [Lipoyl-carrier protein E2]-N6-octanoyl-L-lysine + [Fe-S] cluster scaffold protein carrying a [4Fe-4S]2+ cluster + 2 S-Adenosyl-L-methionine + 2 Reduced [2Fe-2S] ferredoxin + 8 H+ <=> Enzyme N6-(dihydrolipoyl)lysine + [Fe-S] cluster scaffold protein + 2 Hydrogen sulfide + 4 Fe2+ + 2 L-Methionine + 2 5'-Deoxyadenosine + 2 Oxidized [2Fe-2S] ferredoxin (R12423, EC 2.8.1.8). Catalysed by lipoyl synthase: Sden_0867.
3) From the substrate of step 1: Octanoyl-[acp] => [Glycine cleavage system H]-N6-octanoyl-L-lysine. Octanoyl-[acp] + Glycine cleavage system H <=> [Glycine cleavage system H]-N6-octanoyl-L-lysine + Acyl-carrier protein (R12428, EC 2.3.1.181). Catalysed by lipoyl(octanoyl) transferase: Sden_0868.
4) [Glycine cleavage system H]-N6-octanoyl-L-lysine => Dihydrolipoylprotein. [Glycine cleavage system H]-N6-octanoyl-L-lysine + [Fe-S] cluster scaffold protein carrying a [4Fe-4S]2+ cluster + 2 S-Adenosyl-L-methionine + 2 Reduced [2Fe-2S] ferredoxin + 8 H+ <=> Dihydrolipoylprotein + [Fe-S] cluster scaffold protein + 2 Hydrogen sulfide + 4 Fe2+ + 2 L-Methionine + 2 5'-Deoxyadenosine + 2 Oxidized [2Fe-2S] ferredoxin (R12424, EC 2.8.1.8). Catalysed by lipoyl synthase: Sden_0867.

[Glycine cleavage system (module M00621, complete in this genome)]
1) Glycine + Lipoylprotein <=> [Protein]-S8-aminomethyldihydrolipoyllysine + CO2 (R03425, EC 1.4.4.2). Catalysed by glycine cleavage system P protein (glycine dehydrogenase): Sden_0835.
2) [Protein]-S8-aminomethyldihydrolipoyllysine + Tetrahydrofolate <=> Dihydrolipoylprotein + 5,10-Methylenetetrahydrofolate + Ammonia (R04125, EC 2.1.2.10). Catalysed by glycine cleavage system T protein (aminomethyltransferase): Sden_0833.
3) Dihydrolipoylprotein <=> Lipoylprotein. Dihydrolipoylprotein + NAD+ <=> Lipoylprotein + NADH + H+ (R03815, EC 1.8.1.4). Catalysed by dihydrolipoyl dehydrogenase: Sden_3381.
4) From the substrate of step 2: Glycine + Tetrahydrofolate => Ammonia + 5,10-Methylenetetrahydrofolate. Glycine + Tetrahydrofolate + NAD+ <=> 5,10-Methylenetetrahydrofolate + Ammonia + CO2 + NADH + H+ (R01221, EC 1.4.1.27). Catalysed by glycine cleavage system P protein (glycine dehydrogenase): Sden_0835; dihydrolipoyl dehydrogenase: Sden_3381; glycine cleavage system T protein (aminomethyltransferase): Sden_0833; glycine cleavage system H protein: Sden_0834.

[Further reactions]
* Links Enzyme N6-(dihydrolipoyl)lysine + 2-Methylpropanoyl-CoA and [Dihydrolipoyllysine-residue (2-methylpropanoyl)transferase] S-(2-methylpropanoyl)dihydrolipoyllysine. 2-Methylpropanoyl-CoA + Enzyme N6-(dihydrolipoyl)lysine <=> CoA + [Dihydrolipoyllysine-residue (2-methylpropanoyl)transferase] S-(2-methylpropanoyl)dihydrolipoyllysine (R02662, EC 2.3.1.168). Catalysed by 2-oxoisovalerate dehydrogenase E2 component (dihydrolipoyl transacylase): Sden_1788.
* Links Enzyme N6-(dihydrolipoyl)lysine + (S)-2-Methylbutanoyl-CoA and [Dihydrolipoyllysine-residue (2-methylpropanoyl)transferase] S-(2-methylbutanoyl)dihydrolipoyllysine. (S)-2-Methylbutanoyl-CoA + Enzyme N6-(dihydrolipoyl)lysine <=> CoA + [Dihydrolipoyllysine-residue (2-methylpropanoyl)transferase] S-(2-methylbutanoyl)dihydrolipoyllysine (R03174, EC 2.3.1.168). Catalysed by 2-oxoisovalerate dehydrogenase E2 component (dihydrolipoyl transacylase): Sden_1788.
* Links Enzyme N6-(dihydrolipoyl)lysine + 3-Methylbutanoyl-CoA and [Dihydrolipoyllysine-residue (2-methylpropanoyl)transferase] S-(3-methylbutanoyl)dihydrolipoyllysine. 3-Methylbutanoyl-CoA + Enzyme N6-(dihydrolipoyl)lysine <=> CoA + [Dihydrolipoyllysine-residue (2-methylpropanoyl)transferase] S-(3-methylbutanoyl)dihydrolipoyllysine (R04097, EC 2.3.1.168). Catalysed by 2-oxoisovalerate dehydrogenase E2 component (dihydrolipoyl transacylase): Sden_1788.
* 2-Oxoglutarate + Thiamin diphosphate => 3-Carboxy-1-hydroxypropyl-ThPP. 2-Oxoglutarate + Thiamin diphosphate <=> 3-Carboxy-1-hydroxypropyl-ThPP + CO2 (R00621, EC 1.2.4.2). Catalysed by 2-oxoglutarate dehydrogenase E1 component: Sden_2183.
* 3-Carboxy-1-hydroxypropyl-ThPP + Enzyme N6-(lipoyl)lysine <=> [Dihydrolipoyllysine-residue succinyltransferase] S-succinyldihydrolipoyllysine + Thiamin diphosphate (R03316, EC 1.2.4.2). Catalysed by 2-oxoglutarate dehydrogenase E1 component: Sden_2183.
* Links Thiamin diphosphate + 3-Methyl-2-oxobutanoic acid and 2-Methyl-1-hydroxypropyl-ThPP. 3-Methyl-2-oxobutanoic acid + Thiamin diphosphate <=> 2-Methyl-1-hydroxypropyl-ThPP + CO2 (R07599, EC 1.2.4.4). Catalysed by 2-oxoisovalerate dehydrogenase E1 component subunit alpha: Sden_1786; 2-oxoisovalerate dehydrogenase E1 component subunit beta: Sden_1787; 2-oxoisovalerate dehydrogenase E1 component: Sden_3017.
* Links 2-Methyl-1-hydroxypropyl-ThPP + Enzyme N6-(lipoyl)lysine and Thiamin diphosphate + [Dihydrolipoyllysine-residue (2-methylpropanoyl)transferase] S-(2-methylpropanoyl)dihydrolipoyllysine. 2-Methyl-1-hydroxypropyl-ThPP + Enzyme N6-(lipoyl)lysine <=> [Dihydrolipoyllysine-residue (2-methylpropanoyl)transferase] S-(2-methylpropanoyl)dihydrolipoyllysine + Thiamin diphosphate (R07600, EC 1.2.4.4). Catalysed by 2-oxoisovalerate dehydrogenase E1 component subunit alpha: Sden_1786; 2-oxoisovalerate dehydrogenase E1 component subunit beta: Sden_1787; 2-oxoisovalerate dehydrogenase E1 component: Sden_3017.
* Links Thiamin diphosphate + 4-Methyl-2-oxopentanoate and 3-Methyl-1-hydroxybutyl-ThPP. 4-Methyl-2-oxopentanoate + Thiamin diphosphate <=> 3-Methyl-1-hydroxybutyl-ThPP + CO2 (R07601, EC 1.2.4.4). Catalysed by 2-oxoisovalerate dehydrogenase E1 component subunit alpha: Sden_1786; 2-oxoisovalerate dehydrogenase E1 component subunit beta: Sden_1787; 2-oxoisovalerate dehydrogenase E1 component: Sden_3017.
* Links 3-Methyl-1-hydroxybutyl-ThPP + Enzyme N6-(lipoyl)lysine and Thiamin diphosphate + [Dihydrolipoyllysine-residue (2-methylpropanoyl)transferase] S-(3-methylbutanoyl)dihydrolipoyllysine. 3-Methyl-1-hydroxybutyl-ThPP + Enzyme N6-(lipoyl)lysine <=> [Dihydrolipoyllysine-residue (2-methylpropanoyl)transferase] S-(3-methylbutanoyl)dihydrolipoyllysine + Thiamin diphosphate (R07602, EC 1.2.4.4). Catalysed by 2-oxoisovalerate dehydrogenase E1 component subunit alpha: Sden_1786; 2-oxoisovalerate dehydrogenase E1 component subunit beta: Sden_1787; 2-oxoisovalerate dehydrogenase E1 component: Sden_3017.
* Links Thiamin diphosphate + (S)-3-Methyl-2-oxopentanoic acid and 2-Methyl-1-hydroxybutyl-ThPP. (S)-3-Methyl-2-oxopentanoic acid + Thiamin diphosphate <=> 2-Methyl-1-hydroxybutyl-ThPP + CO2 (R07603, EC 1.2.4.4). Catalysed by 2-oxoisovalerate dehydrogenase E1 component subunit alpha: Sden_1786; 2-oxoisovalerate dehydrogenase E1 component subunit beta: Sden_1787; 2-oxoisovalerate dehydrogenase E1 component: Sden_3017.
* Links 2-Methyl-1-hydroxybutyl-ThPP + Enzyme N6-(lipoyl)lysine and Thiamin diphosphate + [Dihydrolipoyllysine-residue (2-methylpropanoyl)transferase] S-(2-methylbutanoyl)dihydrolipoyllysine. 2-Methyl-1-hydroxybutyl-ThPP + Enzyme N6-(lipoyl)lysine <=> [Dihydrolipoyllysine-residue (2-methylpropanoyl)transferase] S-(2-methylbutanoyl)dihydrolipoyllysine + Thiamin diphosphate (R07604, EC 1.2.4.4). Catalysed by 2-oxoisovalerate dehydrogenase E1 component subunit alpha: Sden_1786; 2-oxoisovalerate dehydrogenase E1 component subunit beta: Sden_1787; 2-oxoisovalerate dehydrogenase E1 component: Sden_3017.
* [Dihydrolipoyllysine-residue succinyltransferase] S-glutaryldihydrolipoyllysine => Enzyme N6-(dihydrolipoyl)lysine + Glutaryl-CoA. Glutaryl-CoA + Enzyme N6-(dihydrolipoyl)lysine <=> CoA + [Dihydrolipoyllysine-residue succinyltransferase] S-glutaryldihydrolipoyllysine (R02571, EC 2.3.1.61). Catalysed by 2-oxoglutarate dehydrogenase E2 component (dihydrolipoamide succinyltransferase): Sden_2182.
* [Dihydrolipoyllysine-residue succinyltransferase] S-succinyldihydrolipoyllysine => Succinyl-CoA + Enzyme N6-(dihydrolipoyl)lysine. Succinyl-CoA + Enzyme N6-(dihydrolipoyl)lysine <=> CoA + [Dihydrolipoyllysine-residue succinyltransferase] S-succinyldihydrolipoyllysine (R02570, EC 2.3.1.61). Catalysed by 2-oxoglutarate dehydrogenase E2 component (dihydrolipoamide succinyltransferase): Sden_2182.

[Modules complete in this genome]
* Glycine cleavage system (M00621)
* Pyruvate oxidation, pyruvate => acetyl-CoA (M00307)
* Lipoic acid biosynthesis, plants and bacteria, octanoyl-ACP => dihydrolipoyl-E2/H (M00881)
